One subsystem of Gut microbiome atlas model msp_0604, a genome-scale metabolic model of Dorea sp. CAG:105 (metagenomic species pangenome msp_0604): 4 reactions.
The model file names no subsystems; reactions are grouped by the subsystem or pathway that their identifiers have in BiGG, VMH, KEGG or MetaCyc, so a group may be only a fragment of its pathway.

reaction | equation | compartment | EC | gene rule | PMID
Phosphoenolpyruvate 2,3-phosphonomutase | Phosphoenolpyruvate -> H+ + 3-Phosphonopyruvate | cytosol | 5.4.2.9 | - | -
CTP:choline-phosphate cytidylyltransferase | CTP + H+ + 2-Trimethylaminoethylphosphonate <-> PPi + CMP-2-trimethylaminoethylphosphonate | cytosol | 2.7.7.15 | - | -
(2-Aminoethyl)phosphonate:pyruvate aminotransferase | Pyruvate + Ciliatine <-> L-Alanine + Phosphonoacetaldehyde | cytosol | 2.6.1.37 | - | -
acetyl-CoA:demethylphosphinothricin N-acetyltransferase | Acetyl-CoA + Demethylphosphinothricin <-> CoA + N-Adpt | cytosol | 2.3.1.-, 2.3.1.183 | - | -

Subsystem: Phosphonate and phosphinate metabolism